Organism: Humulus lupulus
Source: PlantRegMap (part 1 of 4)
Method: promoter scan with the factor's binding motif, no further support

Genes with the motif in their promoter (5817):
HL.SW.v1.0.G036731, HL.SW.v1.0.G037534, HL.SW.v1.0.G027026, HL.SW.v1.0.G017808, HL.SW.v1.0.G012641, HL.SW.v1.0.G011292, HL.SW.v1.0.G026587, HL.SW.v1.0.G027467, HL.SW.v1.0.G001309, HL.SW.v1.0.G005636, HL.SW.v1.0.G000078, HL.SW.v1.0.G042006, HL.SW.v1.0.G027476, HL.SW.v1.0.G010477, HL.SW.v1.0.G026238, HL.SW.v1.0.G001710, HL.SW.v1.0.G010111, HL.SW.v1.0.G002595, HL.SW.v1.0.G019892, HL.SW.v1.0.G041487, HL.SW.v1.0.G013980, HL.SW.v1.0.G027739, HL.SW.v1.0.G003847, HL.SW.v1.0.G015145, HL.SW.v1.0.G029769,
HL.SW.v1.0.G031496, HL.SW.v1.0.G044448, HL.SW.v1.0.G004239, HL.SW.v1.0.G004347, HL.SW.v1.0.G036956, HL.SW.v1.0.G040627, HL.SW.v1.0.G007534, HL.SW.v1.0.G031251, HL.SW.v1.0.G033806, HL.SW.v1.0.G007401, HL.SW.v1.0.G025543, HL.SW.v1.0.G018452, HL.SW.v1.0.G035432, HL.SW.v1.0.G010249, HL.SW.v1.0.G026866, HL.SW.v1.0.G014190, HL.SW.v1.0.G007309, HL.SW.v1.0.G043994, HL.SW.v1.0.G022011, HL.SW.v1.0.G039354, HL.SW.v1.0.G043395, HL.SW.v1.0.G023023, HL.SW.v1.0.G005139, HL.SW.v1.0.G015603, HL.SW.v1.0.G010237,
HL.SW.v1.0.G031211, HL.SW.v1.0.G036774, HL.SW.v1.0.G029907, HL.SW.v1.0.G017526, HL.SW.v1.0.G017203, HL.SW.v1.0.G017680, HL.SW.v1.0.G030433, HL.SW.v1.0.G040958, HL.SW.v1.0.G006886, HL.SW.v1.0.G044074, HL.SW.v1.0.G038675, HL.SW.v1.0.G020579, HL.SW.v1.0.G046042, HL.SW.v1.0.G015406, HL.SW.v1.0.G028644, HL.SW.v1.0.G021360, HL.SW.v1.0.G022499, HL.SW.v1.0.G013185, HL.SW.v1.0.G035714, HL.SW.v1.0.G014649, HL.SW.v1.0.G004803, HL.SW.v1.0.G026693, HL.SW.v1.0.G029439, HL.SW.v1.0.G013420, HL.SW.v1.0.G037017,
HL.SW.v1.0.G015833, HL.SW.v1.0.G028818, HL.SW.v1.0.G026551, HL.SW.v1.0.G023547, HL.SW.v1.0.G018424, HL.SW.v1.0.G027369, HL.SW.v1.0.G031945, HL.SW.v1.0.G039401, HL.SW.v1.0.G024044, HL.SW.v1.0.G018498, HL.SW.v1.0.G027524, HL.SW.v1.0.G014497, HL.SW.v1.0.G035554, HL.SW.v1.0.G031867, HL.SW.v1.0.G000393, HL.SW.v1.0.G043109, HL.SW.v1.0.G035647, HL.SW.v1.0.G034326, HL.SW.v1.0.G027061, HL.SW.v1.0.G012203, HL.SW.v1.0.G004304, HL.SW.v1.0.G025288, HL.SW.v1.0.G001729, HL.SW.v1.0.G026624, HL.SW.v1.0.G000357,
HL.SW.v1.0.G008193, HL.SW.v1.0.G033286, HL.SW.v1.0.G033854, HL.SW.v1.0.G017965, HL.SW.v1.0.G016725, HL.SW.v1.0.G034117, HL.SW.v1.0.G012660, HL.SW.v1.0.G000627, HL.SW.v1.0.G023644, HL.SW.v1.0.G021673, HL.SW.v1.0.G024507, HL.SW.v1.0.G023802, HL.SW.v1.0.G009027, HL.SW.v1.0.G044233, HL.SW.v1.0.G007537, HL.SW.v1.0.G041150, HL.SW.v1.0.G042986, HL.SW.v1.0.G022615, HL.SW.v1.0.G025070, HL.SW.v1.0.G046166, HL.SW.v1.0.G038118, HL.SW.v1.0.G004854, HL.SW.v1.0.G020355, HL.SW.v1.0.G030847, HL.SW.v1.0.G020569,
HL.SW.v1.0.G029223, HL.SW.v1.0.G045284, HL.SW.v1.0.G013453, HL.SW.v1.0.G024218, HL.SW.v1.0.G000570, HL.SW.v1.0.G042358, HL.SW.v1.0.G015322, HL.SW.v1.0.G033422, HL.SW.v1.0.G013634, HL.SW.v1.0.G019869, HL.SW.v1.0.G011182, HL.SW.v1.0.G017977, HL.SW.v1.0.G022128, HL.SW.v1.0.G025032, HL.SW.v1.0.G037987, HL.SW.v1.0.G012098, HL.SW.v1.0.G019063, HL.SW.v1.0.G042753, HL.SW.v1.0.G044785, HL.SW.v1.0.G042106, HL.SW.v1.0.G009609, HL.SW.v1.0.G024100, HL.SW.v1.0.G026363, HL.SW.v1.0.G036079, HL.SW.v1.0.G026798,
HL.SW.v1.0.G006278, HL.SW.v1.0.G026604, HL.SW.v1.0.G026167, HL.SW.v1.0.G020991, HL.SW.v1.0.G028379, HL.SW.v1.0.G033939, HL.SW.v1.0.G019626, HL.SW.v1.0.G001657, HL.SW.v1.0.G014155, HL.SW.v1.0.G034476, HL.SW.v1.0.G028163, HL.SW.v1.0.G009221, HL.SW.v1.0.G031275, HL.SW.v1.0.G026802, HL.SW.v1.0.G033533, HL.SW.v1.0.G020915, HL.SW.v1.0.G004127, HL.SW.v1.0.G045589, HL.SW.v1.0.G029365, HL.SW.v1.0.G015180, HL.SW.v1.0.G015137, HL.SW.v1.0.G045232, HL.SW.v1.0.G019585, HL.SW.v1.0.G040960, HL.SW.v1.0.G028761,
HL.SW.v1.0.G014685, HL.SW.v1.0.G026636, HL.SW.v1.0.G029259, HL.SW.v1.0.G041187, HL.SW.v1.0.G011354, HL.SW.v1.0.G012849, HL.SW.v1.0.G031513, HL.SW.v1.0.G024000, HL.SW.v1.0.G041885, HL.SW.v1.0.G010196, HL.SW.v1.0.G012434, HL.SW.v1.0.G009414, HL.SW.v1.0.G028244, HL.SW.v1.0.G032629, HL.SW.v1.0.G006901, HL.SW.v1.0.G004667, HL.SW.v1.0.G012551, HL.SW.v1.0.G026819, HL.SW.v1.0.G018849, HL.SW.v1.0.G002285, HL.SW.v1.0.G044033, HL.SW.v1.0.G006399, HL.SW.v1.0.G029621, HL.SW.v1.0.G040543, HL.SW.v1.0.G027230,
HL.SW.v1.0.G005134, HL.SW.v1.0.G028889, HL.SW.v1.0.G035900, HL.SW.v1.0.G038138, HL.SW.v1.0.G004397, HL.SW.v1.0.G026261, HL.SW.v1.0.G002901, HL.SW.v1.0.G034061, HL.SW.v1.0.G043528, HL.SW.v1.0.G025837, HL.SW.v1.0.G026601, HL.SW.v1.0.G022183, HL.SW.v1.0.G010250, HL.SW.v1.0.G035304, HL.SW.v1.0.G044045, HL.SW.v1.0.G011934, HL.SW.v1.0.G000528, HL.SW.v1.0.G004372, HL.SW.v1.0.G039144, HL.SW.v1.0.G029653, HL.SW.v1.0.G009986, HL.SW.v1.0.G017441, HL.SW.v1.0.G028855, HL.SW.v1.0.G019782, HL.SW.v1.0.G044324,
HL.SW.v1.0.G001704, HL.SW.v1.0.G021062, HL.SW.v1.0.G044839, HL.SW.v1.0.G013913, HL.SW.v1.0.G024316, HL.SW.v1.0.G011318, HL.SW.v1.0.G018527, HL.SW.v1.0.G030326, HL.SW.v1.0.G029756, HL.SW.v1.0.G019998, HL.SW.v1.0.G015600, HL.SW.v1.0.G015821, HL.SW.v1.0.G028745, HL.SW.v1.0.G004203, HL.SW.v1.0.G007398, HL.SW.v1.0.G011040, HL.SW.v1.0.G025977, HL.SW.v1.0.G003400, HL.SW.v1.0.G028263, HL.SW.v1.0.G041440, HL.SW.v1.0.G006283, HL.SW.v1.0.G029104, HL.SW.v1.0.G009143, HL.SW.v1.0.G005888, HL.SW.v1.0.G030457,
HL.SW.v1.0.G042956, HL.SW.v1.0.G036571, HL.SW.v1.0.G032327, HL.SW.v1.0.G020890, HL.SW.v1.0.G027443, HL.SW.v1.0.G043134, HL.SW.v1.0.G032618, HL.SW.v1.0.G003724, HL.SW.v1.0.G046495, HL.SW.v1.0.G001308, HL.SW.v1.0.G030236, HL.SW.v1.0.G000269, HL.SW.v1.0.G013652, HL.SW.v1.0.G007244, HL.SW.v1.0.G035699, HL.SW.v1.0.G019719, HL.SW.v1.0.G012666, HL.SW.v1.0.G036147, HL.SW.v1.0.G033151, HL.SW.v1.0.G027028, HL.SW.v1.0.G030068, HL.SW.v1.0.G016583, HL.SW.v1.0.G034991, HL.SW.v1.0.G040702, HL.SW.v1.0.G007723,
HL.SW.v1.0.G000370, HL.SW.v1.0.G027918, HL.SW.v1.0.G026255, HL.SW.v1.0.G037034, HL.SW.v1.0.G019709, HL.SW.v1.0.G002798, HL.SW.v1.0.G016736, HL.SW.v1.0.G046098, HL.SW.v1.0.G019204, HL.SW.v1.0.G028238, HL.SW.v1.0.G021459, HL.SW.v1.0.G001300, HL.SW.v1.0.G007438, HL.SW.v1.0.G027451, HL.SW.v1.0.G021671, HL.SW.v1.0.G040594, HL.SW.v1.0.G037216, HL.SW.v1.0.G008510, HL.SW.v1.0.G014202, HL.SW.v1.0.G003560, HL.SW.v1.0.G011527, HL.SW.v1.0.G023642, HL.SW.v1.0.G045035, HL.SW.v1.0.G023903, HL.SW.v1.0.G030406,
HL.SW.v1.0.G012029, HL.SW.v1.0.G002278, HL.SW.v1.0.G042750, HL.SW.v1.0.G013826, HL.SW.v1.0.G043865, HL.SW.v1.0.G019079, HL.SW.v1.0.G038058, HL.SW.v1.0.G045669, HL.SW.v1.0.G025166, HL.SW.v1.0.G009498, HL.SW.v1.0.G019140, HL.SW.v1.0.G008359, HL.SW.v1.0.G029333, HL.SW.v1.0.G014859, HL.SW.v1.0.G019564, HL.SW.v1.0.G038011, HL.SW.v1.0.G040064, HL.SW.v1.0.G017362, HL.SW.v1.0.G017128, HL.SW.v1.0.G005318, HL.SW.v1.0.G019889, HL.SW.v1.0.G018438, HL.SW.v1.0.G042422, HL.SW.v1.0.G039782, HL.SW.v1.0.G001146,
HL.SW.v1.0.G023875, HL.SW.v1.0.G032561, HL.SW.v1.0.G001161, HL.SW.v1.0.G016968, HL.SW.v1.0.G004645, HL.SW.v1.0.G020780, HL.SW.v1.0.G027014, HL.SW.v1.0.G003378, HL.SW.v1.0.G039503, HL.SW.v1.0.G023931, HL.SW.v1.0.G030713, HL.SW.v1.0.G017787, HL.SW.v1.0.G038049, HL.SW.v1.0.G007789, HL.SW.v1.0.G026756, HL.SW.v1.0.G036086, HL.SW.v1.0.G028196, HL.SW.v1.0.G040440, HL.SW.v1.0.G029020, HL.SW.v1.0.G036454, HL.SW.v1.0.G045201, HL.SW.v1.0.G037253, HL.SW.v1.0.G034696, HL.SW.v1.0.G000258, HL.SW.v1.0.G001323,
HL.SW.v1.0.G018710, HL.SW.v1.0.G041519, HL.SW.v1.0.G031951, HL.SW.v1.0.G044558, HL.SW.v1.0.G002928, HL.SW.v1.0.G038258, HL.SW.v1.0.G032769, HL.SW.v1.0.G009834, HL.SW.v1.0.G034855, HL.SW.v1.0.G003980, HL.SW.v1.0.G028410, HL.SW.v1.0.G013211, HL.SW.v1.0.G012144, HL.SW.v1.0.G000863, HL.SW.v1.0.G043275, HL.SW.v1.0.G004576, HL.SW.v1.0.G020813, HL.SW.v1.0.G046275, HL.SW.v1.0.G001153, HL.SW.v1.0.G010981, HL.SW.v1.0.G017153, HL.SW.v1.0.G028342, HL.SW.v1.0.G036296, HL.SW.v1.0.G009040, HL.SW.v1.0.G011283,
HL.SW.v1.0.G011564, HL.SW.v1.0.G042519, HL.SW.v1.0.G006680, HL.SW.v1.0.G031352, HL.SW.v1.0.G036464, HL.SW.v1.0.G032982, HL.SW.v1.0.G016316, HL.SW.v1.0.G014384, HL.SW.v1.0.G012530, HL.SW.v1.0.G012272, HL.SW.v1.0.G007160, HL.SW.v1.0.G006131, HL.SW.v1.0.G006808, HL.SW.v1.0.G031431, HL.SW.v1.0.G036184, HL.SW.v1.0.G023109, HL.SW.v1.0.G011031, HL.SW.v1.0.G043571, HL.SW.v1.0.G044661, HL.SW.v1.0.G020515, HL.SW.v1.0.G020647, HL.SW.v1.0.G021892, HL.SW.v1.0.G011243, HL.SW.v1.0.G006425, HL.SW.v1.0.G034952,
HL.SW.v1.0.G022937, HL.SW.v1.0.G015380, HL.SW.v1.0.G012671, HL.SW.v1.0.G008323, HL.SW.v1.0.G016727, HL.SW.v1.0.G010479, HL.SW.v1.0.G045960, HL.SW.v1.0.G008694, HL.SW.v1.0.G046433, HL.SW.v1.0.G032245, HL.SW.v1.0.G031109, HL.SW.v1.0.G037931, HL.SW.v1.0.G016150, HL.SW.v1.0.G019350, HL.SW.v1.0.G006378, HL.SW.v1.0.G005316, HL.SW.v1.0.G026590, HL.SW.v1.0.G006944, HL.SW.v1.0.G015260, HL.SW.v1.0.G039154, HL.SW.v1.0.G026292, HL.SW.v1.0.G009249, HL.SW.v1.0.G018024, HL.SW.v1.0.G025708, HL.SW.v1.0.G042541,
HL.SW.v1.0.G044832, HL.SW.v1.0.G044809, HL.SW.v1.0.G040259, HL.SW.v1.0.G028156, HL.SW.v1.0.G023160, HL.SW.v1.0.G033739, HL.SW.v1.0.G015565, HL.SW.v1.0.G000925, HL.SW.v1.0.G012287, HL.SW.v1.0.G004758, HL.SW.v1.0.G028776, HL.SW.v1.0.G027978, HL.SW.v1.0.G036856, HL.SW.v1.0.G011999, HL.SW.v1.0.G020065, HL.SW.v1.0.G016647, HL.SW.v1.0.G008755, HL.SW.v1.0.G000331, HL.SW.v1.0.G013102, HL.SW.v1.0.G000309, HL.SW.v1.0.G024849, HL.SW.v1.0.G044798, HL.SW.v1.0.G041229, HL.SW.v1.0.G012711, HL.SW.v1.0.G006788,
HL.SW.v1.0.G040013, HL.SW.v1.0.G007682, HL.SW.v1.0.G002915, HL.SW.v1.0.G036045, HL.SW.v1.0.G033092, HL.SW.v1.0.G027435, HL.SW.v1.0.G043811, HL.SW.v1.0.G033518, HL.SW.v1.0.G031217, HL.SW.v1.0.G001856, HL.SW.v1.0.G024690, HL.SW.v1.0.G003824, HL.SW.v1.0.G009864, HL.SW.v1.0.G025940, HL.SW.v1.0.G036082, HL.SW.v1.0.G004887, HL.SW.v1.0.G045544, HL.SW.v1.0.G040668, HL.SW.v1.0.G011246, HL.SW.v1.0.G004036, HL.SW.v1.0.G015349, HL.SW.v1.0.G024987, HL.SW.v1.0.G002829, HL.SW.v1.0.G003080, HL.SW.v1.0.G018883,
HL.SW.v1.0.G013615, HL.SW.v1.0.G016715, HL.SW.v1.0.G026176, HL.SW.v1.0.G044837, HL.SW.v1.0.G013341, HL.SW.v1.0.G007307, HL.SW.v1.0.G024669, HL.SW.v1.0.G037735, HL.SW.v1.0.G011517, HL.SW.v1.0.G036444, HL.SW.v1.0.G018200, HL.SW.v1.0.G021309, HL.SW.v1.0.G029795, HL.SW.v1.0.G004903, HL.SW.v1.0.G024664, HL.SW.v1.0.G025922, HL.SW.v1.0.G040345, HL.SW.v1.0.G018952, HL.SW.v1.0.G033562, HL.SW.v1.0.G010103, HL.SW.v1.0.G029083, HL.SW.v1.0.G011180, HL.SW.v1.0.G019508, HL.SW.v1.0.G032774, HL.SW.v1.0.G040192,
HL.SW.v1.0.G017275, HL.SW.v1.0.G044016, HL.SW.v1.0.G034996, HL.SW.v1.0.G025947, HL.SW.v1.0.G022428, HL.SW.v1.0.G014740, HL.SW.v1.0.G023831, HL.SW.v1.0.G035455, HL.SW.v1.0.G028452, HL.SW.v1.0.G043337, HL.SW.v1.0.G009064, HL.SW.v1.0.G040010, HL.SW.v1.0.G029209, HL.SW.v1.0.G043907, HL.SW.v1.0.G037009, HL.SW.v1.0.G015190, HL.SW.v1.0.G037232, HL.SW.v1.0.G010046, HL.SW.v1.0.G023327, HL.SW.v1.0.G016895, HL.SW.v1.0.G030721, HL.SW.v1.0.G007264, HL.SW.v1.0.G019142, HL.SW.v1.0.G001232, HL.SW.v1.0.G017066,
HL.SW.v1.0.G001559, HL.SW.v1.0.G031520, HL.SW.v1.0.G042650, HL.SW.v1.0.G046218, HL.SW.v1.0.G016423, HL.SW.v1.0.G012014, HL.SW.v1.0.G017832, HL.SW.v1.0.G017868, HL.SW.v1.0.G046222, HL.SW.v1.0.G025358, HL.SW.v1.0.G010274, HL.SW.v1.0.G008702, HL.SW.v1.0.G030849, HL.SW.v1.0.G025190, HL.SW.v1.0.G044254, HL.SW.v1.0.G024937, HL.SW.v1.0.G008238, HL.SW.v1.0.G023347, HL.SW.v1.0.G031826, HL.SW.v1.0.G042527, HL.SW.v1.0.G021656, HL.SW.v1.0.G008110, HL.SW.v1.0.G013395, HL.SW.v1.0.G034971, HL.SW.v1.0.G019292,
HL.SW.v1.0.G041426, HL.SW.v1.0.G013923, HL.SW.v1.0.G000406, HL.SW.v1.0.G042561, HL.SW.v1.0.G003026, HL.SW.v1.0.G027883, HL.SW.v1.0.G032793, HL.SW.v1.0.G023861, HL.SW.v1.0.G040457, HL.SW.v1.0.G041136, HL.SW.v1.0.G022926, HL.SW.v1.0.G000184, HL.SW.v1.0.G027148, HL.SW.v1.0.G037709, HL.SW.v1.0.G040284, HL.SW.v1.0.G014036, HL.SW.v1.0.G035669, HL.SW.v1.0.G007301, HL.SW.v1.0.G001177, HL.SW.v1.0.G015721, HL.SW.v1.0.G043962, HL.SW.v1.0.G043705, HL.SW.v1.0.G024183, HL.SW.v1.0.G044131, HL.SW.v1.0.G013932,
HL.SW.v1.0.G010726, HL.SW.v1.0.G037973, HL.SW.v1.0.G038864, HL.SW.v1.0.G002679, HL.SW.v1.0.G002072, HL.SW.v1.0.G000726, HL.SW.v1.0.G018504, HL.SW.v1.0.G003780, HL.SW.v1.0.G027076, HL.SW.v1.0.G046706, HL.SW.v1.0.G043479, HL.SW.v1.0.G005330, HL.SW.v1.0.G013478, HL.SW.v1.0.G029256, HL.SW.v1.0.G005443, HL.SW.v1.0.G002141, HL.SW.v1.0.G026982, HL.SW.v1.0.G046462, HL.SW.v1.0.G030302, HL.SW.v1.0.G027339, HL.SW.v1.0.G022396, HL.SW.v1.0.G044908, HL.SW.v1.0.G045634, HL.SW.v1.0.G010378, HL.SW.v1.0.G011997,
HL.SW.v1.0.G037565, HL.SW.v1.0.G003228, HL.SW.v1.0.G044899, HL.SW.v1.0.G003768, HL.SW.v1.0.G024065, HL.SW.v1.0.G037271, HL.SW.v1.0.G028965, HL.SW.v1.0.G006477, HL.SW.v1.0.G034020, HL.SW.v1.0.G013312, HL.SW.v1.0.G019979, HL.SW.v1.0.G015516, HL.SW.v1.0.G042480, HL.SW.v1.0.G033609, HL.SW.v1.0.G038850, HL.SW.v1.0.G044845, HL.SW.v1.0.G002898, HL.SW.v1.0.G021317, HL.SW.v1.0.G037817, HL.SW.v1.0.G002393, HL.SW.v1.0.G033370, HL.SW.v1.0.G033691, HL.SW.v1.0.G039265, HL.SW.v1.0.G009692, HL.SW.v1.0.G037761,
HL.SW.v1.0.G014034, HL.SW.v1.0.G029785, HL.SW.v1.0.G041757, HL.SW.v1.0.G009566, HL.SW.v1.0.G001611, HL.SW.v1.0.G002468, HL.SW.v1.0.G032036, HL.SW.v1.0.G006679, HL.SW.v1.0.G027248, HL.SW.v1.0.G004139, HL.SW.v1.0.G002411, HL.SW.v1.0.G005017, HL.SW.v1.0.G040704, HL.SW.v1.0.G015141, HL.SW.v1.0.G000248, HL.SW.v1.0.G011069, HL.SW.v1.0.G004695, HL.SW.v1.0.G020052, HL.SW.v1.0.G021352, HL.SW.v1.0.G018848, HL.SW.v1.0.G000491, HL.SW.v1.0.G013810, HL.SW.v1.0.G024759, HL.SW.v1.0.G014460, HL.SW.v1.0.G002367,
HL.SW.v1.0.G021414, HL.SW.v1.0.G015334, HL.SW.v1.0.G001089, HL.SW.v1.0.G023583, HL.SW.v1.0.G022091, HL.SW.v1.0.G019405, HL.SW.v1.0.G005803, HL.SW.v1.0.G006339, HL.SW.v1.0.G038969, HL.SW.v1.0.G025851, HL.SW.v1.0.G018706, HL.SW.v1.0.G022196, HL.SW.v1.0.G038613, HL.SW.v1.0.G012453, HL.SW.v1.0.G042546, HL.SW.v1.0.G002184, HL.SW.v1.0.G043539, HL.SW.v1.0.G023712, HL.SW.v1.0.G023245, HL.SW.v1.0.G036145, HL.SW.v1.0.G033505, HL.SW.v1.0.G022548, HL.SW.v1.0.G002532, HL.SW.v1.0.G039772, HL.SW.v1.0.G032212,
HL.SW.v1.0.G009999, HL.SW.v1.0.G045120, HL.SW.v1.0.G043601, HL.SW.v1.0.G008794, HL.SW.v1.0.G033515, HL.SW.v1.0.G000003, HL.SW.v1.0.G043960, HL.SW.v1.0.G026688, HL.SW.v1.0.G018275, HL.SW.v1.0.G022117, HL.SW.v1.0.G028662, HL.SW.v1.0.G027380, HL.SW.v1.0.G029926, HL.SW.v1.0.G006577, HL.SW.v1.0.G027262, HL.SW.v1.0.G004889, HL.SW.v1.0.G005144, HL.SW.v1.0.G043523, HL.SW.v1.0.G003518, HL.SW.v1.0.G028762, HL.SW.v1.0.G031733, HL.SW.v1.0.G021620, HL.SW.v1.0.G039083, HL.SW.v1.0.G043099, HL.SW.v1.0.G029760,
HL.SW.v1.0.G026175, HL.SW.v1.0.G029306, HL.SW.v1.0.G006738, HL.SW.v1.0.G000486, HL.SW.v1.0.G033298, HL.SW.v1.0.G007258, HL.SW.v1.0.G043850, HL.SW.v1.0.G027144, HL.SW.v1.0.G020250, HL.SW.v1.0.G045701, HL.SW.v1.0.G016348, HL.SW.v1.0.G008248, HL.SW.v1.0.G030328, HL.SW.v1.0.G019288, HL.SW.v1.0.G020263, HL.SW.v1.0.G004551, HL.SW.v1.0.G035562, HL.SW.v1.0.G007635, HL.SW.v1.0.G033506, HL.SW.v1.0.G041668, HL.SW.v1.0.G040077, HL.SW.v1.0.G012622, HL.SW.v1.0.G036641, HL.SW.v1.0.G026014, HL.SW.v1.0.G038079,
HL.SW.v1.0.G009137, HL.SW.v1.0.G022716, HL.SW.v1.0.G044516, HL.SW.v1.0.G020463, HL.SW.v1.0.G023597, HL.SW.v1.0.G011943, HL.SW.v1.0.G011454, HL.SW.v1.0.G013205, HL.SW.v1.0.G034016, HL.SW.v1.0.G009066, HL.SW.v1.0.G003009, HL.SW.v1.0.G000128, HL.SW.v1.0.G014410, HL.SW.v1.0.G025687, HL.SW.v1.0.G016765, HL.SW.v1.0.G008531, HL.SW.v1.0.G020726, HL.SW.v1.0.G015116, HL.SW.v1.0.G032983, HL.SW.v1.0.G020874, HL.SW.v1.0.G016682, HL.SW.v1.0.G009372, HL.SW.v1.0.G003040, HL.SW.v1.0.G044266, HL.SW.v1.0.G023752,
HL.SW.v1.0.G033543, HL.SW.v1.0.G004842, HL.SW.v1.0.G045348, HL.SW.v1.0.G037410, HL.SW.v1.0.G008670, HL.SW.v1.0.G027926, HL.SW.v1.0.G014847, HL.SW.v1.0.G001854, HL.SW.v1.0.G027564, HL.SW.v1.0.G026995, HL.SW.v1.0.G016700, HL.SW.v1.0.G012254, HL.SW.v1.0.G016542, HL.SW.v1.0.G037474, HL.SW.v1.0.G041581, HL.SW.v1.0.G040055, HL.SW.v1.0.G034650, HL.SW.v1.0.G006699, HL.SW.v1.0.G025850, HL.SW.v1.0.G011432, HL.SW.v1.0.G007135, HL.SW.v1.0.G039494, HL.SW.v1.0.G022088, HL.SW.v1.0.G003431, HL.SW.v1.0.G021078,
HL.SW.v1.0.G043706, HL.SW.v1.0.G003296, HL.SW.v1.0.G002187, HL.SW.v1.0.G018358, HL.SW.v1.0.G004533, HL.SW.v1.0.G001123, HL.SW.v1.0.G002007, HL.SW.v1.0.G038650, HL.SW.v1.0.G035425, HL.SW.v1.0.G038910, HL.SW.v1.0.G002495, HL.SW.v1.0.G016122, HL.SW.v1.0.G046276, HL.SW.v1.0.G039671, HL.SW.v1.0.G041819, HL.SW.v1.0.G021888, HL.SW.v1.0.G022880, HL.SW.v1.0.G029685, HL.SW.v1.0.G035907, HL.SW.v1.0.G029613, HL.SW.v1.0.G005342, HL.SW.v1.0.G027550, HL.SW.v1.0.G034276, HL.SW.v1.0.G003992, HL.SW.v1.0.G021227,
HL.SW.v1.0.G021219, HL.SW.v1.0.G012679, HL.SW.v1.0.G018311, HL.SW.v1.0.G015947, HL.SW.v1.0.G016476, HL.SW.v1.0.G029382, HL.SW.v1.0.G031426, HL.SW.v1.0.G016914, HL.SW.v1.0.G040811, HL.SW.v1.0.G018608, HL.SW.v1.0.G026697, HL.SW.v1.0.G034070, HL.SW.v1.0.G014342, HL.SW.v1.0.G013259, HL.SW.v1.0.G045905, HL.SW.v1.0.G045749, HL.SW.v1.0.G015444, HL.SW.v1.0.G028793, HL.SW.v1.0.G035681, HL.SW.v1.0.G045385, HL.SW.v1.0.G021238, HL.SW.v1.0.G006189, HL.SW.v1.0.G020146, HL.SW.v1.0.G025434, HL.SW.v1.0.G041729,
HL.SW.v1.0.G042290, HL.SW.v1.0.G033214, HL.SW.v1.0.G017615, HL.SW.v1.0.G022748, HL.SW.v1.0.G016634, HL.SW.v1.0.G024757, HL.SW.v1.0.G010709, HL.SW.v1.0.G016026, HL.SW.v1.0.G029136, HL.SW.v1.0.G014385, HL.SW.v1.0.G021171, HL.SW.v1.0.G020765, HL.SW.v1.0.G010837, HL.SW.v1.0.G002004, HL.SW.v1.0.G001649, HL.SW.v1.0.G039770, HL.SW.v1.0.G032784, HL.SW.v1.0.G006530, HL.SW.v1.0.G004979, HL.SW.v1.0.G024136, HL.SW.v1.0.G021685, HL.SW.v1.0.G028240, HL.SW.v1.0.G033902, HL.SW.v1.0.G043872, HL.SW.v1.0.G025074,
HL.SW.v1.0.G012019, HL.SW.v1.0.G020028, HL.SW.v1.0.G000802, HL.SW.v1.0.G011575, HL.SW.v1.0.G043184, HL.SW.v1.0.G029509, HL.SW.v1.0.G014142, HL.SW.v1.0.G018245, HL.SW.v1.0.G007404, HL.SW.v1.0.G030578, HL.SW.v1.0.G043818, HL.SW.v1.0.G040020, HL.SW.v1.0.G019265, HL.SW.v1.0.G043057, HL.SW.v1.0.G007428, HL.SW.v1.0.G044101, HL.SW.v1.0.G006271, HL.SW.v1.0.G040228, HL.SW.v1.0.G000086, HL.SW.v1.0.G038387, HL.SW.v1.0.G015359, HL.SW.v1.0.G018708, HL.SW.v1.0.G025513, HL.SW.v1.0.G015689, HL.SW.v1.0.G005184,
HL.SW.v1.0.G033839, HL.SW.v1.0.G018972, HL.SW.v1.0.G001544, HL.SW.v1.0.G023093, HL.SW.v1.0.G018979, HL.SW.v1.0.G021959, HL.SW.v1.0.G023016, HL.SW.v1.0.G011310, HL.SW.v1.0.G024952, HL.SW.v1.0.G039256, HL.SW.v1.0.G024668, HL.SW.v1.0.G020208, HL.SW.v1.0.G024990, HL.SW.v1.0.G030012, HL.SW.v1.0.G009218, HL.SW.v1.0.G025436, HL.SW.v1.0.G010889, HL.SW.v1.0.G040087, HL.SW.v1.0.G008258, HL.SW.v1.0.G014904, HL.SW.v1.0.G018047, HL.SW.v1.0.G025359, HL.SW.v1.0.G027312, HL.SW.v1.0.G021952, HL.SW.v1.0.G014991,
HL.SW.v1.0.G014574, HL.SW.v1.0.G004246, HL.SW.v1.0.G039868, HL.SW.v1.0.G029446, HL.SW.v1.0.G010275, HL.SW.v1.0.G036659, HL.SW.v1.0.G018209, HL.SW.v1.0.G030870, HL.SW.v1.0.G030815, HL.SW.v1.0.G026028, HL.SW.v1.0.G005223, HL.SW.v1.0.G015155, HL.SW.v1.0.G015169, HL.SW.v1.0.G036391, HL.SW.v1.0.G029575, HL.SW.v1.0.G042319, HL.SW.v1.0.G036199, HL.SW.v1.0.G023361, HL.SW.v1.0.G019571, HL.SW.v1.0.G015845, HL.SW.v1.0.G005876, HL.SW.v1.0.G032732, HL.SW.v1.0.G046132, HL.SW.v1.0.G035615, HL.SW.v1.0.G036211,
HL.SW.v1.0.G038264, HL.SW.v1.0.G044927, HL.SW.v1.0.G034052, HL.SW.v1.0.G021878, HL.SW.v1.0.G006050, HL.SW.v1.0.G005332, HL.SW.v1.0.G002059, HL.SW.v1.0.G003216, HL.SW.v1.0.G014719, HL.SW.v1.0.G043807, HL.SW.v1.0.G001354, HL.SW.v1.0.G031371, HL.SW.v1.0.G017285, HL.SW.v1.0.G041470, HL.SW.v1.0.G017120, HL.SW.v1.0.G036684, HL.SW.v1.0.G025642, HL.SW.v1.0.G014105, HL.SW.v1.0.G042397, HL.SW.v1.0.G029399, HL.SW.v1.0.G000618, HL.SW.v1.0.G017357, HL.SW.v1.0.G043120, HL.SW.v1.0.G038359, HL.SW.v1.0.G001009,
HL.SW.v1.0.G039579, HL.SW.v1.0.G027858, HL.SW.v1.0.G011289, HL.SW.v1.0.G037097, HL.SW.v1.0.G020621, HL.SW.v1.0.G011097, HL.SW.v1.0.G042668, HL.SW.v1.0.G039700, HL.SW.v1.0.G006416, HL.SW.v1.0.G023765, HL.SW.v1.0.G028130, HL.SW.v1.0.G020030, HL.SW.v1.0.G020341, HL.SW.v1.0.G012834, HL.SW.v1.0.G010847, HL.SW.v1.0.G019930, HL.SW.v1.0.G034039, HL.SW.v1.0.G011567, HL.SW.v1.0.G014065, HL.SW.v1.0.G017432, HL.SW.v1.0.G007900, HL.SW.v1.0.G045510, HL.SW.v1.0.G046194, HL.SW.v1.0.G032767, HL.SW.v1.0.G044134,
HL.SW.v1.0.G005715, HL.SW.v1.0.G039281, HL.SW.v1.0.G009393, HL.SW.v1.0.G007259, HL.SW.v1.0.G000878, HL.SW.v1.0.G032116, HL.SW.v1.0.G046226, HL.SW.v1.0.G032215, HL.SW.v1.0.G010408, HL.SW.v1.0.G039272, HL.SW.v1.0.G042398, HL.SW.v1.0.G019785, HL.SW.v1.0.G031300, HL.SW.v1.0.G036253, HL.SW.v1.0.G020246, HL.SW.v1.0.G015764, HL.SW.v1.0.G041635, HL.SW.v1.0.G033874, HL.SW.v1.0.G032470, HL.SW.v1.0.G030037, HL.SW.v1.0.G010055, HL.SW.v1.0.G030163, HL.SW.v1.0.G033268, HL.SW.v1.0.G002067, HL.SW.v1.0.G046606,
HL.SW.v1.0.G007948, HL.SW.v1.0.G016196, HL.SW.v1.0.G017226, HL.SW.v1.0.G044441, HL.SW.v1.0.G021192, HL.SW.v1.0.G008446, HL.SW.v1.0.G029420, HL.SW.v1.0.G005433, HL.SW.v1.0.G001142, HL.SW.v1.0.G007020, HL.SW.v1.0.G003774, HL.SW.v1.0.G032307, HL.SW.v1.0.G036460, HL.SW.v1.0.G044620, HL.SW.v1.0.G042005, HL.SW.v1.0.G025352, HL.SW.v1.0.G020814, HL.SW.v1.0.G045836, HL.SW.v1.0.G021521, HL.SW.v1.0.G019978, HL.SW.v1.0.G003757, HL.SW.v1.0.G019660, HL.SW.v1.0.G042569, HL.SW.v1.0.G040292, HL.SW.v1.0.G019055,
HL.SW.v1.0.G004744, HL.SW.v1.0.G013380, HL.SW.v1.0.G012561, HL.SW.v1.0.G024874, HL.SW.v1.0.G001899, HL.SW.v1.0.G019161, HL.SW.v1.0.G014490, HL.SW.v1.0.G027496, HL.SW.v1.0.G007101, HL.SW.v1.0.G017227, HL.SW.v1.0.G009092, HL.SW.v1.0.G042183, HL.SW.v1.0.G011411, HL.SW.v1.0.G030628, HL.SW.v1.0.G022838, HL.SW.v1.0.G022764, HL.SW.v1.0.G007880, HL.SW.v1.0.G036863, HL.SW.v1.0.G008289, HL.SW.v1.0.G007362, HL.SW.v1.0.G018045, HL.SW.v1.0.G028515, HL.SW.v1.0.G016818, HL.SW.v1.0.G003436, HL.SW.v1.0.G026345,
HL.SW.v1.0.G038669, HL.SW.v1.0.G036258, HL.SW.v1.0.G039622, HL.SW.v1.0.G041641, HL.SW.v1.0.G033823, HL.SW.v1.0.G040921, HL.SW.v1.0.G025799, HL.SW.v1.0.G029941, HL.SW.v1.0.G016905, HL.SW.v1.0.G023017, HL.SW.v1.0.G035317, HL.SW.v1.0.G044218, HL.SW.v1.0.G012300, HL.SW.v1.0.G041775, HL.SW.v1.0.G018541, HL.SW.v1.0.G001587, HL.SW.v1.0.G006732, HL.SW.v1.0.G005507, HL.SW.v1.0.G011177, HL.SW.v1.0.G045574, HL.SW.v1.0.G025549, HL.SW.v1.0.G025394, HL.SW.v1.0.G001454, HL.SW.v1.0.G033937, HL.SW.v1.0.G009242,
HL.SW.v1.0.G042128, HL.SW.v1.0.G038989, HL.SW.v1.0.G004442, HL.SW.v1.0.G045203, HL.SW.v1.0.G023627, HL.SW.v1.0.G023395, HL.SW.v1.0.G017180, HL.SW.v1.0.G031337, HL.SW.v1.0.G029912, HL.SW.v1.0.G039057, HL.SW.v1.0.G026415, HL.SW.v1.0.G045764, HL.SW.v1.0.G042533, HL.SW.v1.0.G037316, HL.SW.v1.0.G008808, HL.SW.v1.0.G024022, HL.SW.v1.0.G036312, HL.SW.v1.0.G032425, HL.SW.v1.0.G012583, HL.SW.v1.0.G001584, HL.SW.v1.0.G032958, HL.SW.v1.0.G002961, HL.SW.v1.0.G015503, HL.SW.v1.0.G012784, HL.SW.v1.0.G016993,
HL.SW.v1.0.G006864, HL.SW.v1.0.G026472, HL.SW.v1.0.G030338, HL.SW.v1.0.G008198, HL.SW.v1.0.G000390, HL.SW.v1.0.G010489, HL.SW.v1.0.G023375, HL.SW.v1.0.G046048, HL.SW.v1.0.G025092, HL.SW.v1.0.G010659, HL.SW.v1.0.G034931, HL.SW.v1.0.G003199, HL.SW.v1.0.G030501, HL.SW.v1.0.G007556, HL.SW.v1.0.G004958, HL.SW.v1.0.G044509, HL.SW.v1.0.G012848, HL.SW.v1.0.G036549, HL.SW.v1.0.G032775, HL.SW.v1.0.G045907, HL.SW.v1.0.G029170, HL.SW.v1.0.G017580, HL.SW.v1.0.G003338, HL.SW.v1.0.G016258, HL.SW.v1.0.G006919,
HL.SW.v1.0.G010214, HL.SW.v1.0.G041514, HL.SW.v1.0.G039961, HL.SW.v1.0.G046114, HL.SW.v1.0.G028286, HL.SW.v1.0.G036153, HL.SW.v1.0.G024530, HL.SW.v1.0.G000203, HL.SW.v1.0.G039257, HL.SW.v1.0.G017201, HL.SW.v1.0.G016958, HL.SW.v1.0.G010362, HL.SW.v1.0.G043883, HL.SW.v1.0.G027024, HL.SW.v1.0.G029317, HL.SW.v1.0.G041310, HL.SW.v1.0.G034734, HL.SW.v1.0.G004419, HL.SW.v1.0.G046103, HL.SW.v1.0.G039519, HL.SW.v1.0.G033230, HL.SW.v1.0.G006943, HL.SW.v1.0.G038416, HL.SW.v1.0.G036738, HL.SW.v1.0.G011063,
HL.SW.v1.0.G021378, HL.SW.v1.0.G024047, HL.SW.v1.0.G019411, HL.SW.v1.0.G023260, HL.SW.v1.0.G005685, HL.SW.v1.0.G036431, HL.SW.v1.0.G035997, HL.SW.v1.0.G033591, HL.SW.v1.0.G013802, HL.SW.v1.0.G029093, HL.SW.v1.0.G026385, HL.SW.v1.0.G039023, HL.SW.v1.0.G018056, HL.SW.v1.0.G005008, HL.SW.v1.0.G039299, HL.SW.v1.0.G025051, HL.SW.v1.0.G014200, HL.SW.v1.0.G040299, HL.SW.v1.0.G003159, HL.SW.v1.0.G009741, HL.SW.v1.0.G000679, HL.SW.v1.0.G008650, HL.SW.v1.0.G043278, HL.SW.v1.0.G042952, HL.SW.v1.0.G025281,
HL.SW.v1.0.G006196, HL.SW.v1.0.G041123, HL.SW.v1.0.G004933, HL.SW.v1.0.G045925, HL.SW.v1.0.G014301, HL.SW.v1.0.G005687, HL.SW.v1.0.G006647, HL.SW.v1.0.G036066, HL.SW.v1.0.G017875, HL.SW.v1.0.G017901, HL.SW.v1.0.G011549, HL.SW.v1.0.G036805, HL.SW.v1.0.G010027, HL.SW.v1.0.G025114, HL.SW.v1.0.G023626, HL.SW.v1.0.G015609, HL.SW.v1.0.G031572, HL.SW.v1.0.G025902, HL.SW.v1.0.G011329, HL.SW.v1.0.G021160, HL.SW.v1.0.G036904, HL.SW.v1.0.G019426, HL.SW.v1.0.G006129, HL.SW.v1.0.G026235, HL.SW.v1.0.G026340,
HL.SW.v1.0.G023745, HL.SW.v1.0.G033882, HL.SW.v1.0.G010288, HL.SW.v1.0.G013406, HL.SW.v1.0.G038357, HL.SW.v1.0.G025942, HL.SW.v1.0.G032121, HL.SW.v1.0.G009392, HL.SW.v1.0.G011761, HL.SW.v1.0.G020672, HL.SW.v1.0.G006845, HL.SW.v1.0.G029579, HL.SW.v1.0.G034456, HL.SW.v1.0.G013679, HL.SW.v1.0.G012624, HL.SW.v1.0.G036849, HL.SW.v1.0.G010213, HL.SW.v1.0.G000956, HL.SW.v1.0.G031026, HL.SW.v1.0.G021351, HL.SW.v1.0.G014516, HL.SW.v1.0.G033190, HL.SW.v1.0.G017963, HL.SW.v1.0.G008125, HL.SW.v1.0.G041888,
HL.SW.v1.0.G030369, HL.SW.v1.0.G039628, HL.SW.v1.0.G036981, HL.SW.v1.0.G042380, HL.SW.v1.0.G000595, HL.SW.v1.0.G034521, HL.SW.v1.0.G002795, HL.SW.v1.0.G004155, HL.SW.v1.0.G019058, HL.SW.v1.0.G009845, HL.SW.v1.0.G008656, HL.SW.v1.0.G038097, HL.SW.v1.0.G011986, HL.SW.v1.0.G043409, HL.SW.v1.0.G009993, HL.SW.v1.0.G017651, HL.SW.v1.0.G031390, HL.SW.v1.0.G044771, HL.SW.v1.0.G020048, HL.SW.v1.0.G039062, HL.SW.v1.0.G021438, HL.SW.v1.0.G011312, HL.SW.v1.0.G038499, HL.SW.v1.0.G019964, HL.SW.v1.0.G040445,
HL.SW.v1.0.G024377, HL.SW.v1.0.G042194, HL.SW.v1.0.G039301, HL.SW.v1.0.G020401, HL.SW.v1.0.G015407, HL.SW.v1.0.G040490, HL.SW.v1.0.G026994, HL.SW.v1.0.G030990, HL.SW.v1.0.G000226, HL.SW.v1.0.G045504, HL.SW.v1.0.G035377, HL.SW.v1.0.G003116, HL.SW.v1.0.G042329, HL.SW.v1.0.G024399, HL.SW.v1.0.G022026, HL.SW.v1.0.G028106, HL.SW.v1.0.G009412, HL.SW.v1.0.G046212, HL.SW.v1.0.G006439, HL.SW.v1.0.G026948, HL.SW.v1.0.G014968, HL.SW.v1.0.G006518, HL.SW.v1.0.G009748, HL.SW.v1.0.G005798, HL.SW.v1.0.G021924,
HL.SW.v1.0.G008482, HL.SW.v1.0.G018055, HL.SW.v1.0.G031038, HL.SW.v1.0.G018593, HL.SW.v1.0.G017856, HL.SW.v1.0.G011068, HL.SW.v1.0.G007104, HL.SW.v1.0.G046307, HL.SW.v1.0.G021857, HL.SW.v1.0.G007312, HL.SW.v1.0.G005270, HL.SW.v1.0.G014173, HL.SW.v1.0.G032226, HL.SW.v1.0.G016135, HL.SW.v1.0.G035812, HL.SW.v1.0.G011848, HL.SW.v1.0.G042166, HL.SW.v1.0.G042285, HL.SW.v1.0.G014353, HL.SW.v1.0.G011086, HL.SW.v1.0.G000714, HL.SW.v1.0.G035889, HL.SW.v1.0.G024816, HL.SW.v1.0.G017167, HL.SW.v1.0.G006333,
HL.SW.v1.0.G042171, HL.SW.v1.0.G036779, HL.SW.v1.0.G034254, HL.SW.v1.0.G006705, HL.SW.v1.0.G027229, HL.SW.v1.0.G000215, HL.SW.v1.0.G006446, HL.SW.v1.0.G033915, HL.SW.v1.0.G027313, HL.SW.v1.0.G029000, HL.SW.v1.0.G028765, HL.SW.v1.0.G017537, HL.SW.v1.0.G019595, HL.SW.v1.0.G039340, HL.SW.v1.0.G036639, HL.SW.v1.0.G003747, HL.SW.v1.0.G043096, HL.SW.v1.0.G006421, HL.SW.v1.0.G030865, HL.SW.v1.0.G023350, HL.SW.v1.0.G008568, HL.SW.v1.0.G022659, HL.SW.v1.0.G033040, HL.SW.v1.0.G003424, HL.SW.v1.0.G034785,
HL.SW.v1.0.G025941, HL.SW.v1.0.G007453, HL.SW.v1.0.G045227, HL.SW.v1.0.G011296, HL.SW.v1.0.G003682, HL.SW.v1.0.G037273, HL.SW.v1.0.G013538, HL.SW.v1.0.G044854, HL.SW.v1.0.G024933, HL.SW.v1.0.G037430, HL.SW.v1.0.G023421, HL.SW.v1.0.G032286, HL.SW.v1.0.G046323, HL.SW.v1.0.G040502, HL.SW.v1.0.G006244, HL.SW.v1.0.G004784, HL.SW.v1.0.G042206, HL.SW.v1.0.G006049, HL.SW.v1.0.G015068, HL.SW.v1.0.G038667, HL.SW.v1.0.G031683, HL.SW.v1.0.G032295, HL.SW.v1.0.G023118, HL.SW.v1.0.G018709, HL.SW.v1.0.G009391,
HL.SW.v1.0.G036078, HL.SW.v1.0.G036164, HL.SW.v1.0.G034421, HL.SW.v1.0.G010109, HL.SW.v1.0.G045433, HL.SW.v1.0.G024905, HL.SW.v1.0.G032162, HL.SW.v1.0.G035035, HL.SW.v1.0.G040232, HL.SW.v1.0.G037797, HL.SW.v1.0.G020596, HL.SW.v1.0.G018588, HL.SW.v1.0.G025162, HL.SW.v1.0.G025192, HL.SW.v1.0.G046330, HL.SW.v1.0.G029796, HL.SW.v1.0.G020043, HL.SW.v1.0.G034970, HL.SW.v1.0.G038711, HL.SW.v1.0.G017064, HL.SW.v1.0.G040250, HL.SW.v1.0.G014998, HL.SW.v1.0.G030975, HL.SW.v1.0.G043279, HL.SW.v1.0.G027584,
HL.SW.v1.0.G039043, HL.SW.v1.0.G028476, HL.SW.v1.0.G020369, HL.SW.v1.0.G026052, HL.SW.v1.0.G025439, HL.SW.v1.0.G046165, HL.SW.v1.0.G003581, HL.SW.v1.0.G004092, HL.SW.v1.0.G022285, HL.SW.v1.0.G039584, HL.SW.v1.0.G017136, HL.SW.v1.0.G018499, HL.SW.v1.0.G003880, HL.SW.v1.0.G018320, HL.SW.v1.0.G041034, HL.SW.v1.0.G037513, HL.SW.v1.0.G037811, HL.SW.v1.0.G015917, HL.SW.v1.0.G015224, HL.SW.v1.0.G022516, HL.SW.v1.0.G030644, HL.SW.v1.0.G002221, HL.SW.v1.0.G029061, HL.SW.v1.0.G028007, HL.SW.v1.0.G044157,
HL.SW.v1.0.G013637, HL.SW.v1.0.G003374, HL.SW.v1.0.G018784, HL.SW.v1.0.G040994, HL.SW.v1.0.G011649, HL.SW.v1.0.G000237, HL.SW.v1.0.G012854, HL.SW.v1.0.G030503, HL.SW.v1.0.G031311, HL.SW.v1.0.G032595, HL.SW.v1.0.G012574, HL.SW.v1.0.G017550, HL.SW.v1.0.G044972, HL.SW.v1.0.G034806, HL.SW.v1.0.G003901, HL.SW.v1.0.G013618, HL.SW.v1.0.G031588, HL.SW.v1.0.G031484, HL.SW.v1.0.G012511, HL.SW.v1.0.G033532, HL.SW.v1.0.G020531, HL.SW.v1.0.G022364, HL.SW.v1.0.G044543, HL.SW.v1.0.G026043, HL.SW.v1.0.G009486,
HL.SW.v1.0.G027729, HL.SW.v1.0.G031399, HL.SW.v1.0.G018510, HL.SW.v1.0.G018699, HL.SW.v1.0.G042615, HL.SW.v1.0.G008452, HL.SW.v1.0.G008458, HL.SW.v1.0.G028999, HL.SW.v1.0.G016072, HL.SW.v1.0.G035214, HL.SW.v1.0.G019784, HL.SW.v1.0.G046101, HL.SW.v1.0.G024783, HL.SW.v1.0.G021765, HL.SW.v1.0.G021195, HL.SW.v1.0.G041337, HL.SW.v1.0.G039822, HL.SW.v1.0.G011065, HL.SW.v1.0.G039999, HL.SW.v1.0.G014491, HL.SW.v1.0.G006817, HL.SW.v1.0.G024180, HL.SW.v1.0.G009387, HL.SW.v1.0.G029748, HL.SW.v1.0.G033365,
HL.SW.v1.0.G038645, HL.SW.v1.0.G028324, HL.SW.v1.0.G016104, HL.SW.v1.0.G045850, HL.SW.v1.0.G037353, HL.SW.v1.0.G034992, HL.SW.v1.0.G035887, HL.SW.v1.0.G006076, HL.SW.v1.0.G011887, HL.SW.v1.0.G023258, HL.SW.v1.0.G037231, HL.SW.v1.0.G032733, HL.SW.v1.0.G024525, HL.SW.v1.0.G035784, HL.SW.v1.0.G006698, HL.SW.v1.0.G020496, HL.SW.v1.0.G016555, HL.SW.v1.0.G033793, HL.SW.v1.0.G030108, HL.SW.v1.0.G027675, HL.SW.v1.0.G022205, HL.SW.v1.0.G034289, HL.SW.v1.0.G000669, HL.SW.v1.0.G000559, HL.SW.v1.0.G024985

Regulon: HL.SW.v1.0.G022411 targets
